Glyoxylate and dicarboxylate metabolism in unclassified Bacteroides (metagenomic species pangenome msp_0351)
Subsystem of Gut microbiome atlas model msp_0351, a genome-scale metabolic model of unclassified Bacteroides (metagenomic species pangenome msp_0351). It holds 9 reactions.
The model file names no subsystems; reactions are grouped by the subsystem or pathway that their identifiers have in BiGG, VMH, KEGG or MetaCyc, so a group may be only a fragment of its pathway.

- 4-Hydroxy-2-oxoglutarate → Pyruvate + Glyoxalate in the cytosol. 4-Hydroxy-2-oxoglutarate glyoxylate-lyase (EC 4.1.3.16, 4.1.1.3, 4.1.2.14), no gene assigned.
- NADPH + Glyoxalate + H+ → NADP + Glycolate in the cytosol. Glycolate:NADP+ oxidoreductase (EC 1.1.1.79, 1.1.1.26), no gene assigned.
- O2 + Glycolate → H2O2 + Glyoxalate in the cytosol. (S)-2-Hydroxy-acid:oxygen 2-oxidoreductase (EC 1.1.3.15), no gene assigned.
- NADH + Glyoxalate + H+ → NAD + Glycolate in the cytosol. Glycolate:NAD+ oxidoreductase (EC 1.1.1.26, 1.1.1.29), no gene assigned.
- NAD + Glycine + Tetrahydrofolate ⇌ NADH + CO2 + NH3 + 5-10-Methylenetetrahydrofolate in the cytosol. glycine synthase (EC 2.1.2.10), no gene assigned.
- H2O + 2-Phosphoglycolate → Phosphate + H+ + Glycolate in the cytosol. 2-Phosphoglycolate phosphohydrolase (EC 3.1.3.18), no gene assigned.
- NAD + 1,2-Ethanediol ⇌ NADH + H+ + Glycolaldehyde in the cytosol. Glycol:NAD+ oxidoreductase (EC 1.1.1.77), no gene assigned.
- H2O + NAD + Glycolaldehyde → NADH + 2 H+ + Glycolate in the cytosol. glycolaldehyde:NAD+ oxidoreductase (EC 1.2.1.21), no gene assigned.
- 2-Oxoglutarate + L-Glutamine + 2 H+ + 2 Reducedferredoxin → 2 L-Glutamate + 2 Oxidizedferredoxin in the cytosol. L-Glutamate:ferredoxin oxidoreductase (transaminating) (EC 1.4.7.1), no gene assigned.